L-kynurenine degradation in Blastococcus saxobsidens

Class: Amino-acid degradation. Proteins placed by automatic annotation (unreviewed entries).

Sub-pathway: L-alanine and anthranilate from L-kynurenine
Step 1 of 1: kynureninase (EC 3.7.1.3). Genes: BKA19_1254 (A0A4Q7Y619)
  L-kynurenine + H2O = anthranilate + L-alanine + H(+) [RHEA:16813]
  3-hydroxy-L-kynurenine + H2O = 3-hydroxyanthranilate + L-alanine + H(+) [RHEA:25143]
